A KEGG organism pathway
Organism: Magnetovirga frankeli (Prokaryotes > Bacteria > other Gammaproteobacteria > Magnetovirga)
Projected from a reference pathway through KEGG orthologs, so not all of it need apply to this organism.
Only part of this genome's gene assignments is listed here.

## Genes
* dnaK (D5125_16850): molecular chaperone DnaK [K04043]
* groL (D5125_08795): chaperonin GroEL [K04077; EC 5.6.1.7]
* htpG (D5125_13215): molecular chaperone HtpG [K04079]

The pathway described above: Integrated stress response (ISR) signaling pathway - Magnetovirga frankeli
KEGG pathway mfra04156
Class: Cellular Processes > Cell growth and death
